Organism: Thioalkalivibrio halophilus. Proteins placed by automatic annotation (unreviewed entries).

Sub-pathway: 5-aminolevulinate from L-glutamyl-tRNA(Glu)
Step 1 of 2: glutamyl-tRNA reductase (EC 1.2.1.70). Genes: hemA (B1A74_06580, A0A1V2ZYW0)
  (S)-4-amino-5-oxopentanoate + tRNA(Glu) + NADP(+) = L-glutamyl-tRNA(Glu) + NADPH + H(+) [RHEA:12344]
Step 2 of 2: glutamate-1-semialdehyde 2,1-aminomutase (EC 5.4.3.8). Genes: hemL (B1A74_11120, A0A1V2ZWG5)
  (S)-4-amino-5-oxopentanoate = 5-aminolevulinate [RHEA:14265]

Sub-pathway: coproporphyrinogen-III from 5-aminolevulinate
Step 1 of 4: porphobilinogen synthase (EC 4.2.1.24). Genes: B1A74_01765 (A0A1V3A1D0)
  2 5-aminolevulinate = porphobilinogen + 2 H2O + H(+) [RHEA:24064]
Step 2 of 4: hydroxymethylbilane synthase (EC 2.5.1.61). Genes: hemC (B1A74_05815, A0A1V2ZZF3)
  4 porphobilinogen + H2O = hydroxymethylbilane + 4 NH4(+) [RHEA:13185]
Step 3 of 4: uroporphyrinogen-III synthase (EC 4.2.1.75). Genes: B1A74_05820 (A0A1V2ZZC9)
  hydroxymethylbilane = uroporphyrinogen III + H2O [RHEA:18965]
Step 4 of 4: uroporphyrinogen decarboxylase (EC 4.1.1.37). Genes: hemE (B1A74_10970, A0A1V2ZX50)
  uroporphyrinogen III + 4 H(+) = coproporphyrinogen III + 4 CO2 [RHEA:19865]

Sub-pathway: protoporphyrinogen-IX from coproporphyrinogen-III (AdoMet route)
Step 1 of 1: coproporphyrinogen dehydrogenase (EC 1.3.98.3). Genes: B1A74_13335 (A0A1V2ZVZ1)
  coproporphyrinogen III + 2 S-adenosyl-L-methionine = protoporphyrinogen IX + 2 5'-deoxyadenosine + 2 L-methionine + 2 CO2 [RHEA:15425]

Sub-pathway: protoporphyrinogen-IX from coproporphyrinogen-III (O2 route)
Step 1 of 1: coproporphyrinogen oxidase (EC 1.3.3.3). Genes: hemF (B1A74_01770, A0A1V3A1D7)
  coproporphyrinogen III + O2 + 2 H(+) = protoporphyrinogen IX + 2 CO2 + 2 H2O [RHEA:18257]

Sub-pathway: protoporphyrin-IX from protoporphyrinogen-IX
Step 1 of 1. Genes: B1A74_11355 (A0A1V2ZW38)
  protoporphyrinogen IX + 3 A = protoporphyrin IX + 3 AH2 [RHEA:62000]

Pathway: protoporphyrin-IX biosynthesis (porphyrin-containing compound metabolism) in Thioalkalivibrio halophilus.
